Pathway: O-Antigen repeat unit biosynthesis - Paenibacillus sophorae
KEGG pathway psop00542
Organism: Paenibacillus sophorae (Prokaryotes > Bacteria > Bacilli > Paenibacillus)
Derived from the reference map by orthology, which does not show that the pathway is active here.
Class: Metabolism > Glycan biosynthesis and metabolism

O-antigen is a repetitive glycan polymer synthesized as the most variable part in the lipopolysaccharide (LPS) biosynthesis (map00541). Structural diversity of O-antigen repeat units results from genetic diversity as summarized here for completely sequenced Escherichia coli genomes, many of which are for pathogenic strains.

## Genes
- KP014_00960: undecaprenyl/decaprenyl-phosphate alpha-N-acetylglucosaminyl 1-phosphate transferase [K02851; EC 2.7.8.33, 2.7.8.35]
